Organism: Ornithinicoccus hortensis. Proteins placed by automatic annotation (unreviewed entries).

Member: diacylglycerol O-acyltransferase (EC 2.3.1.20). Genes: FB467_1457 (A0A542YQH3)
  an acyl-CoA + a 1,2-diacyl-sn-glycerol = a triacyl-sn-glycerol + CoA [RHEA:10868]

Pathway: triacylglycerol biosynthesis (glycerolipid metabolism) in Ornithinicoccus hortensis.
